Fatty acid biosynthesis in Gordonia iterans

Class: Lipid metabolism. Proteins placed by automatic annotation (unreviewed entries).

Member: beta-ketoacyl-[acyl-carrier-protein] synthase III (EC 2.3.1.180). Genes: fabH (C6V83_05515, A0A2S0KDQ4)
  malonyl-[ACP] + acetyl-CoA + H(+) = 3-oxobutanoyl-[ACP] + CO2 + CoA [RHEA:12080]
Other members. Genes: acpP (C6V83_13395, A0A2S0KHE1)
